A KEGG organism pathway
Organism: Nocardioides mesophilus (Prokaryotes > Bacteria > Actinomycetota > Nocardioides)
Genes are placed on KEGG's reference pathway by orthology. The organism may not use every step.

Reaction sequence 1:
1) Propanoyl-CoA => (S)-Methylmalonyl-CoA. ATP + Propanoyl-CoA + HCO3- <=> ADP + Orthophosphate + (S)-Methylmalonyl-CoA (R01859, EC 6.4.1.3). Catalysed by acetyl-CoA/propionyl-CoA/long-chain acyl-CoA carboxylase, biotin carboxylase, biotin carboxyl carrier protein: H9L09_04465, H9L09_09450; acetyl-CoA/propionyl-CoA carboxylase carboxyl transferase subunit: H9L09_02010; propionyl-CoA/long-chain acyl-CoA carboxylase carboxyl transferase subunit: H9L09_04390; acyl-CoA carboxylase epsilon subunit: H9L09_04395.
2) (S)-Methylmalonyl-CoA <=> (R)-Methylmalonyl-CoA. (R)-Methylmalonyl-CoA <=> (S)-Methylmalonyl-CoA (R02765, EC 5.1.99.1). Catalysed by methylmalonyl-CoA/ethylmalonyl-CoA epimerase: mce (H9L09_15945).
3) (R)-Methylmalonyl-CoA <=> Succinyl-CoA (R00833, EC 5.4.99.2). Catalysed by methylmalonyl-CoA mutase, N-terminal domain: H9L09_04655.

Further reactions:
- Propenoyl-CoA <=> 3-Hydroxypropionyl-CoA. 3-Hydroxypropionyl-CoA <=> Propenoyl-CoA + H2O (R03045, EC 4.2.1.17). Catalysed by enoyl-CoA hydratase: H9L09_16070, H9L09_14660; 3-hydroxyacyl-CoA dehydrogenase / enoyl-CoA hydratase / 3-hydroxybutyryl-CoA epimerase: H9L09_08510.
- 3-Oxopropanoate => Acetyl-CoA. 3-Oxopropanoate + CoA + NAD+ <=> Acetyl-CoA + CO2 + NADH + H+ (R00705, EC 1.2.1.18, 1.2.1.27). Catalysed by malonate-semialdehyde dehydrogenase (acetylating) / methylmalonate-semialdehyde dehydrogenase: H9L09_16405.
- 3-Oxopropanoate => Acetyl-CoA. 3-Oxopropanoate + CoA + NADP+ <=> Acetyl-CoA + CO2 + NADPH + H+ (R00706, EC 1.2.1.18). Catalysed by malonate-semialdehyde dehydrogenase (acetylating) / methylmalonate-semialdehyde dehydrogenase: H9L09_16405.
- Propanoyl-CoA <=> Propionyladenylate. Propionyladenylate + CoA <=> AMP + Propanoyl-CoA (R00926, EC 6.2.1.1, 6.2.1.17). Catalysed by acetyl-CoA synthetase: acsA (H9L09_03300), acs (H9L09_10345); propionyl-CoA synthetase: H9L09_16845.
- Propionyladenylate <=> Propanoate. ATP + Propanoate <=> Diphosphate + Propionyladenylate (R01354, EC 6.2.1.1, 6.2.1.17). Catalysed by acetyl-CoA synthetase: acsA, acs; propionyl-CoA synthetase: H9L09_16845.
- Propanoate <=> Propanoyl-CoA. ATP + Propanoate + CoA <=> ADP + Orthophosphate + Propanoyl-CoA (R00920, EC 6.2.1.13). Catalysed by acetate---CoA ligase (ADP-forming): H9L09_18045.
- Propanoyl-CoA => 2-Oxobutanoate. 2 Oxidized ferredoxin + 2-Oxobutanoate + CoA <=> 2 Reduced ferredoxin + Propanoyl-CoA + CO2 + 2 H+ (R01199, EC 1.2.7.1). Catalysed by pyruvate ferredoxin oxidoreductase alpha subunit: porA (H9L09_19045); pyruvate ferredoxin oxidoreductase beta subunit: H9L09_19050; pyruvate ferredoxin oxidoreductase gamma subunit: H9L09_19040.
- Propanoyl phosphate <=> Propanoyl-CoA. Propanoyl-CoA + Orthophosphate <=> Propanoyl phosphate + CoA (R00921, EC 2.3.1.8). Catalysed by phosphate acetyltransferase: pta (H9L09_18165).
- Thiamin diphosphate + 2-Oxobutanoate => 2-(alpha-Hydroxypropyl)thiamine diphosphate. 2-Oxobutanoate + Thiamin diphosphate <=> 2-(alpha-Hydroxypropyl)thiamine diphosphate + CO2 (R10996, EC 1.2.4.4). Catalysed by 2-oxoisovalerate dehydrogenase E1 component subunit alpha: pdhA (H9L09_08060); 2-oxoisovalerate dehydrogenase E1 component subunit beta: H9L09_08055; 2-oxoisovalerate dehydrogenase E1 component: H9L09_12855.
- 2-(alpha-Hydroxypropyl)thiamine diphosphate + Enzyme N6-(lipoyl)lysine <=> Enzyme N6-(S-propyldihydrolipoyl)lysine + Thiamin diphosphate (R10997, EC 1.2.4.4). Catalysed by 2-oxoisovalerate dehydrogenase E1 component subunit alpha: pdhA; 2-oxoisovalerate dehydrogenase E1 component subunit beta: H9L09_08055; 2-oxoisovalerate dehydrogenase E1 component: H9L09_12855.
- Enzyme N6-(S-propyldihydrolipoyl)lysine => Enzyme N6-(dihydrolipoyl)lysine + Propanoyl-CoA. Propanoyl-CoA + Enzyme N6-(dihydrolipoyl)lysine <=> CoA + Enzyme N6-(S-propyldihydrolipoyl)lysine (R10998, EC 2.3.1.168). Catalysed by 2-oxoisovalerate dehydrogenase E2 component (dihydrolipoyl transacylase): H9L09_08050.
- Enzyme N6-(dihydrolipoyl)lysine => Enzyme N6-(lipoyl)lysine. Enzyme N6-(dihydrolipoyl)lysine + NAD+ <=> Enzyme N6-(lipoyl)lysine + NADH + H+ (R07618, EC 1.8.1.4). Catalysed by dihydrolipoyl dehydrogenase: lpdA (H9L09_01575), lpdA (H9L09_18595).
- Propanoate <=> Propanoyl phosphate. ATP + Propanoate <=> ADP + Propanoyl phosphate (R01353, EC 2.7.2.1). Catalysed by acetate kinase: H9L09_18160.
- beta-Alanine <=> 3-Oxopropanoate. beta-Alanine + 2-Oxoglutarate <=> 3-Oxopropanoate + L-Glutamate (R00908, EC 2.6.1.19). Catalysed by 4-aminobutyrate aminotransferase / (S)-3-amino-2-methylpropionate transaminase / 5-aminovalerate transaminase: gabT (H9L09_17100).
- Acetyl-CoA => Malonyl-CoA. ATP + Acetyl-CoA + HCO3- <=> ADP + Orthophosphate + Malonyl-CoA (R00742, EC 6.4.1.2). Catalysed by acetyl-CoA carboxylase biotin carboxyl carrier protein: H9L09_09670; acetyl-CoA/propionyl-CoA/long-chain acyl-CoA carboxylase, biotin carboxylase, biotin carboxyl carrier protein: H9L09_04465, H9L09_09450; acetyl-CoA/propionyl-CoA carboxylase carboxyl transferase subunit: H9L09_02010.
- (S)-Methylmalonate semialdehyde => Propanoyl-CoA. (S)-Methylmalonate semialdehyde + CoA + NAD+ <=> Propanoyl-CoA + CO2 + NADH + H+ (R00935, EC 1.2.1.27). Catalysed by malonate-semialdehyde dehydrogenase (acetylating) / methylmalonate-semialdehyde dehydrogenase: H9L09_16405.
- Succinate <=> Succinyl-CoA. ATP + Succinate + CoA <=> ADP + Orthophosphate + Succinyl-CoA (R00405, EC 6.2.1.5). Catalysed by succinyl-CoA synthetase beta subunit: sucC (H9L09_13035).

Name of this pathway: Propanoate metabolism - Nocardioides mesophilus
KEGG pathway nmes00640
Class: Metabolism > Carbohydrate metabolism
